# Flagellar assembly - Fontisphaera persica
KEGG pathway fpes02040
Organism: Fontisphaera persica (Prokaryotes > Bacteria > Verrucomicrobiota > Fontisphaera)
Derived from the reference map by orthology, which does not show that the pathway is active here.
Class: Cellular Processes > Cell motility

Genes:
* fliE (NXS98_10890): flagellar hook-basal body complex protein FliE [K02408]
* fliF (NXS98_10885): flagellar basal-body MS-ring/collar protein FliF [K02409]
* fliG (NXS98_10880): flagellar motor switch protein FliG [K02410]
* NXS98_10875: FliH/SctL family protein [K02411]
* NXS98_10870: FliI/YscN family ATPase [K02412; EC 7.4.2.8]
* fliJ (NXS98_10865): flagellar export protein FliJ [K02413]
* NXS98_10840: flagellar basal body-associated FliL family protein [K02415]
* NXS98_10835: FliM/FliN family flagellar motor switch protein [K02416]
* fliN (NXS98_10830): flagellar motor switch protein FliN [K02417]
* NXS98_10825: flagellar biosynthetic protein FliO [K02418]
* fliP (NXS98_10820): flagellar type III secretion system pore protein FliP [K02419]
* NXS98_10815: flagellar biosynthetic protein FliQ [K02420]
* NXS98_10810: flagellar biosynthetic protein FliR [K02421]
* flhA (NXS98_10800): flagellar biosynthesis protein FlhA [K02400]
* NXS98_10805: EscU/YscU/HrcU family type III secretion system export apparatus switch protein [K02401]
* flgA (NXS98_10755): flagellar basal body P-ring formation chaperone FlgA [K02386]
* flgB (NXS98_10900): flagellar basal body rod protein FlgB [K02387]
* flgC (NXS98_10895): flagellar basal body rod protein FlgC [K02388]
* NXS98_10850: flagellar hook capping FlgD N-terminal domain-containing protein [K02389]
* NXS98_10845: flagellar hook-basal body complex protein [K02390]
* NXS98_10765: flagellar hook-basal body protein [K02391]
* flgG (NXS98_10760): flagellar basal-body rod protein FlgG [K02392]
* NXS98_10750: flagellar basal body L-ring protein FlgH [K02393]
* NXS98_10745: flagellar basal body P-ring protein FlgI [K02394]
* NXS98_10740: rod-binding protein [K02395]
* flgK (NXS98_10730): flagellar hook-associated protein FlgK [K02396]
* flgL (NXS98_10725): flagellar hook-associated protein FlgL [K02397]
* NXS98_10615: flagellin [K02406]
* NXS98_10635: flagellin [K02406]
* fliD (NXS98_10610): flagellar filament capping protein FliD [K02407]
* fliS (NXS98_10590): flagellar export chaperone FliS [K02422]
* motA (NXS98_10780): flagellar motor stator protein MotA [K02556]
* NXS98_10775: flagellar motor protein MotB [K02557]
* NXS98_05985: sigma-70 family RNA polymerase sigma factor [K03086]
* rpoD (NXS98_12705): RNA polymerase sigma factor RpoD [K03086]
* NXS98_15185: sigma-70 family RNA polymerase sigma factor [K03086]
* rpoN (NXS98_02400): RNA polymerase factor sigma-54 [K03092]
* NXS98_10785: FliA/WhiG family RNA polymerase sigma factor [K02405]

Related pathways:
* Bacterial chemotaxis; Bacterial secretion system
